# Vesicle trafficking > Golgi-ER retrograde trafficking > Coat protein I (COPI) coatomer machinery

Organism: Davidia involucrata
Source: MapMan bin assignment (PLAZA 5.0)

Vesicle trafficking > Golgi-ER retrograde trafficking > Coat protein I (COPI) coatomer machinery > coat protein complex (19):
Dinv04014, Dinv04216, Dinv12239, Dinv19419, Dinv23476, Dinv23531, Dinv23532, Dinv29598, Dinv30517, Dinv30697, Dinv31806, Dinv32293, Dinv36612, Dinv37792, Dinv37896, Dinv38054, Dinv39480, Dinv42017, Dinv42069

Identifier: 22.2.1
Parent bin: Vesicle trafficking > Golgi-ER retrograde trafficking
Child terms with annotated genes: Vesicle trafficking > Golgi-ER retrograde trafficking > Coat protein I (COPI) coatomer machinery > coat protein complex (19)
